Organism: Mus musculus (translated from human by orthology)
Evidence: text mining, prediction, high-throughput screens or automatic expansion of pathway diagrams; not curated as such by hand

Text-mined or predicted regulation:
- Transcription factors without a cited paper, each regulates transcription of [this gene product]: Cebpa, Ctcf, Ets1, Fos, Hnf4a, Tfap2c [PAZAR, DoRothEA confidence D]

Target: Mars2
Identifier: Q499X9
Protein name: Methionine--tRNA ligase, mitochondrial